A KEGG organism pathway
Organism: Corallococcus exiguus (Prokaryotes > Bacteria > Myxococcota > Corallococcus)
The steps and any description are KEGG's general ones. This genome's genes are matched to them by orthology.

Reactions:
(6Z,9Z,12Z,15Z,18Z,21Z)-Tetracosahexaenoyl-CoA => (2E,6Z,9Z,12Z,15Z,18Z,21Z)-Tetracosaheptaenoyl-CoA. (6Z,9Z,12Z,15Z,18Z,21Z)-Tetracosahexaenoyl-CoA + Oxygen <=> (2E,6Z,9Z,12Z,15Z,18Z,21Z)-Tetracosaheptaenoyl-CoA + Hydrogen peroxide (R07934, EC 1.3.3.6). Catalysed by acyl-CoA oxidase: ACN6A2_22900.
(6Z,9Z,12Z,15Z,18Z)-Tetracosapentaenoyl-CoA => (2E,6Z,9Z,12Z,15Z,18Z)-Tetracosahexaenoyl-CoA. (6Z,9Z,12Z,15Z,18Z)-Tetracosapentaenoyl-CoA + Oxygen <=> (2E,6Z,9Z,12Z,15Z,18Z)-Tetracosahexaenoyl-CoA + Hydrogen peroxide (R07950, EC 1.3.3.6). Catalysed by acyl-CoA oxidase: ACN6A2_22900.
Palmitoyl-CoA => Hexadecanoic acid. Palmitoyl-CoA + H2O <=> CoA + Hexadecanoic acid (R01274, EC 3.1.2.20). Catalysed by acyl-CoA thioesterase II: tesB (ACN6A2_32600).
Stearoyl-CoA => Oleoyl-CoA. Stearoyl-CoA + 2 Ferrocytochrome b5 + Oxygen + 2 H+ <=> Oleoyl-CoA + 2 Ferricytochrome b5 + 2 H2O (R02222, EC 1.14.19.1). Catalysed by stearoyl-CoA desaturase (Delta-9 desaturase): ACN6A2_19610.
Links Stearoyl-CoA and Oleoyl-CoA. Stearoyl-CoA + NADPH + H+ + Oxygen <=> Oleoyl-CoA + NADP+ + 2 H2O (R12048, EC 1.14.19.-). Catalysed by NADPH-dependent stearoyl-CoA 9-desaturase: ACN6A2_41195.
Palmitoyl-CoA => Palmitoleoyl-CoA. Palmitoyl-CoA + 2 Ferrocytochrome b5 + Oxygen + 2 H+ <=> Palmitoleoyl-CoA + 2 Ferricytochrome b5 + 2 H2O (R12173, EC 1.14.19.1). Catalysed by stearoyl-CoA desaturase (Delta-9 desaturase): ACN6A2_19610.

The pathway described above: Biosynthesis of unsaturated fatty acids - Corallococcus exiguus
KEGG pathway cexi01040
Class: Metabolism > Lipid metabolism
